Organism: Allosphingorhabdus lutea. Proteins placed by automatic annotation (unreviewed entries).

Sub-pathway: 1-deoxy-D-xylulose 5-phosphate from D-glyceraldehyde 3-phosphate and pyruvate
Step 1 of 1: 1-deoxy-D-xylulose-5-phosphate synthase (EC 2.2.1.7). Genes: dxs (LPB140_01905, A0A1L3J9I6)
  D-glyceraldehyde 3-phosphate + pyruvate + H(+) = 1-deoxy-D-xylulose 5-phosphate + CO2 [RHEA:12605]

Pathway: 1-deoxy-D-xylulose 5-phosphate biosynthesis (metabolic intermediate biosynthesis) in Allosphingorhabdus lutea.
